Organism: Rattus norvegicus (translated from human by orthology)
Evidence: text mining, prediction, high-throughput screens or automatic expansion of pathway diagrams; not curated as such by hand

Text-mined or predicted regulation:
- F1M7H3 induces transcription of [this gene product] [ExTRI; PMID 23667590]
- Tbx2 induces transcription of [this gene product] [ExTRI; PMID 23667590]
- Transcription factors without a cited paper, each regulates transcription of [this gene product]: A0A8I5ZMQ8, Prdm14, Tfap2c [PAZAR, ReMap, DoRothEA confidence B]; A0A8I6AKC1, Runx2, Tfap2a [JASPAR, ReMap, DoRothEA confidence C]; A6KC47, Crem, E2f6, Erg, Esr2, Esrra, Fli1, Gata1, Gata6, Hsf1, Mafb, Mef2a, Mef2c, Myod1, Nfe2, Nfe2l2, Q6MG87, Rbpj, Relb, Smad4, Spi1, Tcf3, Zeb1 [ReMap, DoRothEA confidence D]; B0BMU5, Ebf1, Ikzf1 [HOCOMOCO, ReMap, DoRothEA confidence C]; Egr1, Esr1, Ets1, Fos, Foxa1, Zfp263 [PAZAR, DoRothEA confidence D]; Gata3, Hnf4a [JASPAR, PAZAR, DoRothEA confidence C]; Gli2 [ARACNe-GTEx, KEGG, DoRothEA confidence D]; Runx1 [HOCOMOCO, JASPAR, PAZAR, DoRothEA confidence C]

Target: Wnt5b
Identifier: B1WBR9